EMBL GEMs Aquimixticola soesokkakensis CECT 8620: Alanine and Aspartate Metabolism
Organism: Aquimixticola soesokkakensis CECT 8620
4 reactions and 7 genes.
The model file names no subsystems; reactions are grouped by the subsystem or pathway that their identifiers have in BiGG, VMH, KEGG or MetaCyc, so a group may be only a fragment of its pathway.

1. Alanine racemase (ALAR), EC 5.1.1.1
   L-Alanine <=> D-Alanine  (cytosol)
   Genes: WP_085835684.1

2. L-alanine transaminase (ALATA_L), EC 2.6.1.2
   2-Oxoglutarate + L-Alanine <=> L-Glutamate + Pyruvate  (cytosol)
   Genes: WP_085837300.1

3. Aspartate transaminase (ASPTA), EC 2.6.1.1
   2-Oxoglutarate + L-Aspartate <=> L-Glutamate + Oxaloacetate  (cytosol)
   Genes: WP_085835076.1 or WP_085836501.1 or WP_085836908.1 or WP_085837833.1

4. L-aspartate oxidase (ASPO1), EC 1.4.3.2
   L-Aspartate + H2O + O2 => Hydrogen peroxide + Ammonium + Oxaloacetate  (cytosol)
   Genes: WP_085836534.1